MapMan bin: Chromatin organisation > nucleosome remodeling > SWI/SNF chromatin remodeling complexes > plant-specific components > component G2481-1
Species: Amborella trichopoda
Database: MapMan bin assignment (PLAZA 5.0)
Identifier: 12.4.1.3.2
Parent bin: Chromatin organisation > nucleosome remodeling > SWI/SNF chromatin remodeling complexes > plant-specific components

Genes assigned to this bin (1):
- ATR0317G002
